Glycine, serine and threonine metabolism in Kluyveromyces lactis
Subsystem of ecModel_batch (Yeast-Species-GEMs, ec_Kluyveromyces_lactis_GEM), a genome-scale metabolic model of Kluyveromyces lactis. It holds 59 reactions and 35 genes.

- 4-(phosphonooxy)-L-threonine + H2O => 4-hydroxy-L-threonine + phosphate in the cytoplasm. 4-hydroxy-L-threonine synthase (EC 4.2.3.1), encoded by THR4.
- glyoxylate + L-alanine => L-glycine + pyruvate in the cytoplasm. alanine glyoxylate aminotransferase (EC 2.6.1.44), encoded by AGX1.
- 5,10-methylenetetrahydrofolate + H2O + L-glycine => L-serine + THF in the cytoplasm. glycine hydroxymethyltransferase (reversible) (EC 2.1.2.1), encoded by SHM2.
- L-serine + THF => 5,10-methylenetetrahydrofolate + H2O + L-glycine in the cytoplasm. glycine hydroxymethyltransferase (EC 2.1.2.1), encoded by SHM2.
- L-serine => ammonium + pyruvate in the cytoplasm. L-serine deaminase (EC 4.3.1.17, 4.3.1.19), encoded by CHA1.
- L-serine + NADP(+) => H+ + L-alpha-formylglycine + NADPH in the cytoplasm. L-serine dehydrogenase (EC 1.1.1.381), encoded by YMR226C.
- L-homocysteine + L-serine + 1.292e-05 prot_Q6CKN5 => H2O + L-cystathionine in the cytoplasm. cystathionine beta-synthase (No1), encoded by CYS4.
- H2O + L-cystathionine => 2-oxobutanoate + ammonium + L-cysteine in the cytoplasm. cystathionine g-lyase (EC 4.4.1.1), encoded by CYS3.
- L-cysteine + O-succinyl-L-homoserine => H+ + L-cystathionine + succinate in the cytoplasm. O-succinylhomoserine lyase (L-cysteine) (EC 4.4.1.1), encoded by YLL058W or YML082W or CYS3.
- H+ + L-cystathionine + succinate => L-cysteine + O-succinyl-L-homoserine in the cytoplasm. O-succinylhomoserine lyase (L-cysteine) (reversible) (EC 4.4.1.1), encoded by YLL058W or YML082W or CYS3.
- 1-C-(indol-3-yl)glycerol 3-phosphate + L-serine + 0.012456 prot_Q6CNQ8 => glyceraldehyde 3-phosphate + H2O + L-tryptophan in the cytoplasm. tryptophan synthase (indoleglycerol phosphate) (No1), encoded by TRP5.
- sedoheptulose 1,7-bisphosphate => phosphate + sedoheptulose 7-phosphate in the cytoplasm. sedoheptulose bisphosphatase (EC 3.1.3.37), encoded by SHB17.
- ATP + L-aspartate + 1.2237e-06 prot_Q6CID1 => 4-phospho-L-aspartate + ADP in the cytoplasm. aspartate kinase (No1), encoded by HOM3.
- 4-phospho-L-aspartate + H+ + NADPH => L-aspartate 4-semialdehyde + NADP(+) + phosphate in the cytoplasm. aspartate-semialdehyde dehydrogenase (EC 1.2.1.11), encoded by HOM2.
- H+ + L-aspartate 4-semialdehyde + NADH + 1.2302e-05 prot_Q6CWI3 => L-homoserine + NAD in the cytoplasm. homoserine dehydrogenase (NADH) (No1), encoded by HOM6.
- ATP + L-homoserine => ADP + H+ + O-phospho-L-homoserine in the cytoplasm. homoserine kinase (EC 2.7.1.39), encoded by THR1.
- H2O + O-phospho-L-homoserine => L-threonine + phosphate in the cytoplasm. threonine synthase (EC 4.2.3.1), encoded by THR4.
- L-threonine => 2-oxobutanoate + ammonium in the cytoplasm. L-threonine deaminase (EC 4.3.1.17, 4.3.1.19), encoded by CHA1.
- L-threonine => acetaldehyde + L-glycine in the cytoplasm. threonine aldolase (EC 4.1.2.48), encoded by GLY1.
- H+ + L-aspartate 4-semialdehyde + NADPH + 1.2302e-05 prot_Q6CWI3 => L-homoserine + NADP(+) in the cytoplasm. homoserine dehydrogenase (NADP) (No1), encoded by HOM6.
- L-allothreonine + NADP(+) => H+ + L-2-amino-3-oxobutanoate + NADPH in the cytoplasm. L-allo-threonine dehydrogenase (EC 1.1.1.381), encoded by YMR226C.
- H+ + L-2-amino-3-oxobutanoate + NADPH => L-allothreonine + NADP(+) in the cytoplasm. L-allo-threonine dehydrogenase (reversible) (EC 1.1.1.381), encoded by YMR226C.
- L-allothreonine => acetaldehyde + L-glycine in the cytoplasm. L-allo-threonine aldolase (EC 4.1.2.48), encoded by GLY1.
- L-threonine [mitochondrion] + 9.6787e-07 prot_Q6CMJ3 [cytoplasm] => 2-oxobutanoate [mitochondrion] + ammonium [mitochondrion]. L-threonine deaminase (No1), encoded by ILV1.
- coenzyme A [mitochondrion] + NAD [mitochondrion] + pyruvate [mitochondrion] + 3.9739e-06 prot_Q6CR80 [cytoplasm] + 3.9739e-06 prot_O13366 [cytoplasm] + 3.9739e-06 prot_Q6CKM3 [cytoplasm] + 3.9739e-06 prot_Q6CL95 [cytoplasm] + 3.9739e-06 prot_Q6CNU8 [cytoplasm] => acetyl-CoA [mitochondrion] + carbon dioxide [mitochondrion] + NADH [mitochondrion]. pyruvate dehydrogenase (No1), encoded by PDB1 and PDA1 and LPD1 and PDX1 and LAT1.
- 5,10-methenyl-THF [mitochondrion] + H2O [mitochondrion] + 3.0899e-07 prot_Q6CR09 [cytoplasm] + 3.0899e-07 prot_Q6CR80 [cytoplasm] + 3.0899e-07 prot_Q6CW56 [cytoplasm] + 3.0899e-07 prot_Q6CY31 [cytoplasm] => 5-formyltetrahydrofolic acid [mitochondrion] + H+ [mitochondrion]. tetrahydrofolate aminomethyltransferase (No1), encoded by GCV3 and GCV1 and LPD1 and GCV2.
- CDP-diacylglycerol (1-16:0, 2-16:1) [endoplasmic reticulum membrane] + L-serine [endoplasmic reticulum membrane] + 8.547e-07 prot_Q6CKK6 [cytoplasm] => H+ [endoplasmic reticulum membrane] + CMP [endoplasmic reticulum membrane] + phosphatidyl-L-serine (1-16:0, 2-16:1) [endoplasmic reticulum membrane]. PS synthase (1-16:0, 2-16:1), ER membrane (No1), encoded by CHO1.
- CDP-diacylglycerol (1-16:1, 2-16:1) [endoplasmic reticulum membrane] + L-serine [endoplasmic reticulum membrane] + 8.547e-07 prot_Q6CKK6 [cytoplasm] => H+ [endoplasmic reticulum membrane] + CMP [endoplasmic reticulum membrane] + phosphatidyl-L-serine (1-16:1, 2-16:1) [endoplasmic reticulum membrane]. PS synthase (1-16:1, 2-16:1), ER membrane (No1), encoded by CHO1.
- CDP-diacylglycerol (1-18:0, 2-16:1) [endoplasmic reticulum membrane] + L-serine [endoplasmic reticulum membrane] + 8.547e-07 prot_Q6CKK6 [cytoplasm] => H+ [endoplasmic reticulum membrane] + CMP [endoplasmic reticulum membrane] + phosphatidyl-L-serine (1-18:0, 2-16:1) [endoplasmic reticulum membrane]. PS synthase (1-18:0, 2-16:1), ER membrane (No1), encoded by CHO1.
- CDP-diacylglycerol (1-18:1, 2-16:1) [endoplasmic reticulum membrane] + L-serine [endoplasmic reticulum membrane] + 8.547e-07 prot_Q6CKK6 [cytoplasm] => H+ [endoplasmic reticulum membrane] + CMP [endoplasmic reticulum membrane] + phosphatidyl-L-serine (1-18:1, 2-16:1) [endoplasmic reticulum membrane]. PS synthase (1-18:1, 2-16:1), ER membrane (No1), encoded by CHO1.
- CDP-diacylglycerol (1-16:0, 2-18:1) [endoplasmic reticulum membrane] + L-serine [endoplasmic reticulum membrane] + 8.547e-07 prot_Q6CKK6 [cytoplasm] => H+ [endoplasmic reticulum membrane] + CMP [endoplasmic reticulum membrane] + phosphatidyl-L-serine (1-16:0, 2-18:1) [endoplasmic reticulum membrane]. PS synthase (1-16:0, 2-18:1), ER membrane (No1), encoded by CHO1.
- CDP-diacylglycerol (1-16:1, 2-18:1) [endoplasmic reticulum membrane] + L-serine [endoplasmic reticulum membrane] + 8.547e-07 prot_Q6CKK6 [cytoplasm] => H+ [endoplasmic reticulum membrane] + CMP [endoplasmic reticulum membrane] + phosphatidyl-L-serine (1-16:1, 2-18:1) [endoplasmic reticulum membrane]. PS synthase (1-16:1, 2-18:1), ER membrane (No1), encoded by CHO1.
- CDP-diacylglycerol (1-18:0, 2-18:1) [endoplasmic reticulum membrane] + L-serine [endoplasmic reticulum membrane] + 8.547e-07 prot_Q6CKK6 [cytoplasm] => H+ [endoplasmic reticulum membrane] + CMP [endoplasmic reticulum membrane] + phosphatidyl-L-serine (1-18:0, 2-18:1) [endoplasmic reticulum membrane]. PS synthase (1-18:0, 2-18:1), ER membrane (No1), encoded by CHO1.
- CDP-diacylglycerol (1-18:1, 2-18:1) [endoplasmic reticulum membrane] + L-serine [endoplasmic reticulum membrane] + 8.547e-07 prot_Q6CKK6 [cytoplasm] => H+ [endoplasmic reticulum membrane] + CMP [endoplasmic reticulum membrane] + phosphatidyl-L-serine (1-18:1, 2-18:1) [endoplasmic reticulum membrane]. PS synthase (1-18:1, 2-18:1), ER membrane (No1), encoded by CHO1.
- 3-phospho-serine + H2O => L-serine + phosphate in the cytoplasm. phosphoserine phosphatase (L-serine) (EC 3.1.3.3), encoded by SER2.
- 3-phospho-hydroxypyruvate + L-glutamate => 2-oxoglutarate + 3-phospho-serine in the cytoplasm. phosphoserine transaminase (EC 2.6.1.52), encoded by SER1.
- H+ [mitochondrion] + L-glycine [mitochondrion] + succinyl-CoA [mitochondrion] + 0.00042215 prot_P78698 [cytoplasm] => 5-aminolevulinate [mitochondrion] + carbon dioxide [mitochondrion] + coenzyme A [mitochondrion]. 5-aminolevulinate synthase (No1), encoded by HEM1.
- 1,3-bisphospho-D-glycerate + 5.2411e-07 prot_Q6CNK3 => 2,3-bisphospho-D-glyceric acid + H+ in the cytoplasm. diphosphoglyceromutase (No1), encoded by GPM1.
- 2,3-bisphospho-D-glyceric acid + H+ + 5.2411e-07 prot_Q6CNK3 => 1,3-bisphospho-D-glycerate in the cytoplasm. diphosphoglyceromutase (reversible) (No1), encoded by GPM1.
- L-glycine [mitochondrion] + NAD [mitochondrion] + THF [mitochondrion] + 3.0899e-07 prot_Q6CR09 [cytoplasm] + 3.0899e-07 prot_Q6CR80 [cytoplasm] + 3.0899e-07 prot_Q6CW56 [cytoplasm] + 3.0899e-07 prot_Q6CY31 [cytoplasm] => 5,10-methylenetetrahydrofolate [mitochondrion] + ammonium [mitochondrion] + carbon dioxide [mitochondrion] + NADH [mitochondrion]. glycine cleavage system (No1), encoded by GCV3 and GCV1 and LPD1 and GCV2.
- 5,10-methylenetetrahydrofolate [mitochondrion] + H2O [mitochondrion] + L-glycine [mitochondrion] + 1.7581e-05 prot_Q6CLQ5 [cytoplasm] => L-serine [mitochondrion] + THF [mitochondrion]. glycine hydroxymethyltransferase (reversible) (No1), encoded by SHM1.
- L-serine [mitochondrion] + THF [mitochondrion] + 1.8519e-05 prot_Q6CLQ5 [cytoplasm] => 5,10-methylenetetrahydrofolate [mitochondrion] + H2O [mitochondrion] + L-glycine [mitochondrion]. glycine hydroxymethyltransferase (No1), encoded by SHM1.
- H+ [mitochondrion] + L-glycine [mitochondrion] + lipoamide [mitochondrion] + 4.2801e-07 prot_Q6CR09 [cytoplasm] + 4.2801e-07 prot_Q6CR80 [cytoplasm] + 4.2801e-07 prot_Q6CW56 [cytoplasm] + 4.2801e-07 prot_Q6CY31 [cytoplasm] => carbon dioxide [mitochondrion] + S(8)-aminomethyldihydrolipoamide [mitochondrion]. glycine-cleavage complex (lipoamide) (No1), encoded by GCV3 and GCV1 and LPD1 and GCV2.
- S(8)-aminomethyldihydrolipoamide [mitochondrion] + THF [mitochondrion] + 3.0899e-07 prot_Q6CR09 [cytoplasm] + 3.0899e-07 prot_Q6CR80 [cytoplasm] + 3.0899e-07 prot_Q6CW56 [cytoplasm] + 3.0899e-07 prot_Q6CY31 [cytoplasm] => 5,10-methylenetetrahydrofolate [mitochondrion] + ammonium [mitochondrion] + dihydrolipoamide [mitochondrion]. glycine-cleavage system (lipoamide) (No1), encoded by GCV3 and GCV1 and LPD1 and GCV2.
- dihydrolipoamide + NAD => pmet_r_0505 in the mitochondrion. glycine-cleavage complex (lipoamide) (arm), encoded by (GCV3 and GCV1 and LPD1 and GCV2) or (KGD2 and LPD1 and KGD1).
- 3.0899e-07 prot_Q6CR09 [cytoplasm] + 3.0899e-07 prot_Q6CR80 [cytoplasm] + 3.0899e-07 prot_Q6CW56 [cytoplasm] + 3.0899e-07 prot_Q6CY31 [cytoplasm] + pmet_r_0505 [mitochondrion] => H+ [mitochondrion] + lipoamide [mitochondrion] + NADH [mitochondrion]. glycine-cleavage complex (lipoamide) (No1), encoded by GCV3 and GCV1 and LPD1 and GCV2.
- 2-oxoglutarate [mitochondrion] + H+ [mitochondrion] + lipoamide [mitochondrion] + 4.2801e-07 prot_Q6CR80 [cytoplasm] + 4.2801e-07 prot_Q6CLA7 [cytoplasm] + 4.2801e-07 prot_Q6CQK0 [cytoplasm] => carbon dioxide [mitochondrion] + S(8)-succinyldihydrolipoamide [mitochondrion]. oxoglutarate dehydrogenase (lipoamide) (No1), encoded by KGD2 and LPD1 and KGD1.
- coenzyme A [mitochondrion] + S(8)-succinyldihydrolipoamide [mitochondrion] + 3.0899e-07 prot_Q6CR80 [cytoplasm] + 3.0899e-07 prot_Q6CLA7 [cytoplasm] + 3.0899e-07 prot_Q6CQK0 [cytoplasm] => dihydrolipoamide [mitochondrion] + succinyl-CoA [mitochondrion]. oxoglutarate dehydrogenase (dihydrolipoamide S-succinyltransferase) (No1), encoded by KGD2 and LPD1 and KGD1.
- 3.0899e-07 prot_Q6CR80 [cytoplasm] + pmet_r_0505 [mitochondrion] + 3.0899e-07 prot_Q6CLA7 [cytoplasm] + 3.0899e-07 prot_Q6CQK0 [cytoplasm] => H+ [mitochondrion] + lipoamide [mitochondrion] + NADH [mitochondrion]. glycine-cleavage complex (lipoamide) (No2), encoded by KGD2 and LPD1 and KGD1.
- H+ [mitochondrion] + L-glycine [mitochondrion] + lipoylprotein [mitochondrion] + 3.0899e-07 prot_Q6CR09 [cytoplasm] + 3.0899e-07 prot_Q6CR80 [cytoplasm] + 3.0899e-07 prot_Q6CW56 [cytoplasm] + 3.0899e-07 prot_Q6CY31 [cytoplasm] => carbon dioxide [mitochondrion] + S(8)-aminomethyldihydrolipoylprotein [mitochondrion]. glycine-cleavage complex (lipoylprotein) (No1), encoded by GCV3 and GCV1 and LPD1 and GCV2.
- S(8)-aminomethyldihydrolipoylprotein [mitochondrion] + THF [mitochondrion] + 3.0899e-07 prot_Q6CR09 [cytoplasm] + 3.0899e-07 prot_Q6CR80 [cytoplasm] + 3.0899e-07 prot_Q6CW56 [cytoplasm] + 3.0899e-07 prot_Q6CY31 [cytoplasm] => 5,10-methylenetetrahydrofolate [mitochondrion] + ammonium [mitochondrion] + dihydrolipoylprotein [mitochondrion]. glycine-cleavage complex (lipoylprotein) (No1), encoded by GCV3 and GCV1 and LPD1 and GCV2.
- dihydrolipoylprotein [mitochondrion] + NAD [mitochondrion] + 3.0899e-07 prot_Q6CR09 [cytoplasm] + 3.0899e-07 prot_Q6CR80 [cytoplasm] + 3.0899e-07 prot_Q6CW56 [cytoplasm] + 3.0899e-07 prot_Q6CY31 [cytoplasm] => H+ [mitochondrion] + lipoylprotein [mitochondrion] + NADH [mitochondrion]. glycine-cleavage complex (lipoylprotein) (No1), encoded by GCV3 and GCV1 and LPD1 and GCV2.
- 3-phosphonato-D-glycerate(3-) + NAD + 8.9318e-07 prot_Q6CTX5 => 3-phospho-hydroxypyruvate + H+ + NADH in the cytoplasm. phosphoglycerate dehydrogenase (No1), encoded by KLLA0_C09306g.
- 3-phosphonato-D-glycerate(3-) => pmet_r_0893 in the cytoplasm. phosphoglycerate mutase (arm), encoded by KLLA0_C06908g or GPM1.
- pmet_r_0893 + 5.2411e-07 prot_Q6CU83 => 2-phospho-D-glyceric acid in the cytoplasm. phosphoglycerate mutase (No1), encoded by KLLA0_C06908g.
- 2-phospho-D-glyceric acid => pmet_r_0893_REV in the cytoplasm. phosphoglycerate mutase (reversible) (arm), encoded by KLLA0_C06908g or GPM1.
- 5.2411e-07 prot_Q6CU83 + pmet_r_0893_REV => 3-phosphonato-D-glycerate(3-) in the cytoplasm. phosphoglycerate mutase (reversible) (No1), encoded by KLLA0_C06908g.
- 5.2411e-07 prot_Q6CNK3 + pmet_r_0893_REV => 3-phosphonato-D-glycerate(3-) in the cytoplasm. phosphoglycerate mutase (reversible) (No2), encoded by GPM1.
- 5.2411e-07 prot_Q6CNK3 + pmet_r_0893 => 2-phospho-D-glyceric acid in the cytoplasm. phosphoglycerate mutase (No2), encoded by GPM1.

Genes: THR4, AGX1, HOM2, CYS3, SHM2, THR1, GLY1, YMR226C, CHA1, YLL058W, YML082W, SER2, SER1, SHB17, HEM1, HOM3, CYS4, GPM1, GCV3, GCV1, LPD1, GCV2, SHM1, KGD2, KGD1, HOM6, ILV1, KLLA0_C09306g, KLLA0_C06908g, PDB1, PDA1, PDX1, LAT1, TRP5, CHO1